Pathway: Steroid degradation - Enterobacter cancerogenus
KEGG pathway ecan00984
Organism: Enterobacter cancerogenus (Prokaryotes > Bacteria > Enterobacteria > Enterobacter)
Projected from a reference pathway through KEGG orthologs, so not all of it need apply to this organism.
Class: Metabolism > Xenobiotics biodegradation and metabolism

Reactions
- 3-[(3aS,4S,5R,7aS)-5-Hydroxy-7a-methyl-1-oxooctahydro-1H-inden-4-yl]-3-oxopropanoyl-CoA => Acetyl-CoA + (3aS,4S,5R,7aS)-5-Hydroxy-7a-methyl-1-oxooctahydro-1H-indene-4-carboxyl-CoA. 3-[(3aS,4S,5R,7aS)-5-Hydroxy-7a-methyl-1-oxooctahydro-1H-inden-4-yl]-3-oxopropanoyl-CoA + CoA <=> (3aS,4S,5R,7aS)-5-Hydroxy-7a-methyl-1-oxooctahydro-1H-indene-4-carboxyl-CoA + Acetyl-CoA (R13479, EC 2.3.1.16). Catalysed by acetyl-CoA acyltransferase: fadI (CWI88_06515), fadA (CWI88_21655).
- 9-Carboxy-6-methyl-3,7-dioxononanoyl-CoA => Acetyl-CoA + 7-Carboxy-4-methyl-5-oxoheptanoyl-CoA. 9-Carboxy-6-methyl-3,7-dioxononanoyl-CoA + CoA <=> 7-Carboxy-4-methyl-5-oxoheptanoyl-CoA + Acetyl-CoA (R13483, EC 2.3.1.16). Catalysed by acetyl-CoA acyltransferase: fadI, fadA.
- 3,24-Dioxocholest-4-en-26-oyl-CoA => Propanoyl-CoA + 3-Oxochol-4-en-24-oyl-CoA. 3,24-Dioxocholest-4-en-26-oyl-CoA + CoA <=> 3-Oxochol-4-en-24-oyl-CoA + Propanoyl-CoA (R13467, EC 2.3.1.16). Catalysed by acetyl-CoA acyltransferase: fadI, fadA.
- 3,22-Dioxochol-4-en-24-oyl-CoA => Acetyl-CoA + 3-Oxopregnene-20-carboxyl-CoA. 3,22-Dioxochol-4-en-24-oyl-CoA + CoA <=> 3-Oxopregnene-20-carboxyl-CoA + Acetyl-CoA (R13471, EC 2.3.1.16). Catalysed by acetyl-CoA acyltransferase: fadI, fadA.
